Organism: Arachnia propionica. Proteins placed by automatic annotation (unreviewed entries).

Other members. Genes: pgsA2 (NCTC12967_01312, A0A3N4CYJ7), pgsA (NCTC12967_01503, A0A448MYE3)

Pathway: phospholipid metabolism (lipid metabolism) in Arachnia propionica.
